Flp/Tad pili in Phaeobacter gallaeciensis DSM 26640

Genome GCF_000511385.1 (Alphaproteobacteria); 9 of 12 orthologous groups present.

- CpaA, Flp/Tad pilus assembly peptidase CpaA/TadV (COG4960): GAL_RS14180 (WP_024098254.1, 168 aa)
- CpaB, Flp/Tad pilus assembly protein CpaB/RcpC (COG3745): GAL_RS14135 (WP_014873712.1, 286 aa)
- CpaC, Flp/Tad pilus assembly secretin CpaC/RcpA (COG4964): GAL_RS14140 (WP_024098247.1, 468 aa)
- CpaE, Flp/Tad pilus assembly ATPase CpaE/TadZ, contains N-terminal REC/TadZ_N domain (COG4963): GAL_RS14150 (WP_024098249.1, 410 aa)
- CpaF, Flp/Tad pilus assembly ATPase CpaF/TadA (COG4962): GAL_RS05370 (WP_024096569.1, 331 aa), GAL_RS14155 (WP_024098250.1, 479 aa), GAL_RS19595 (WP_024099332.1, 328 aa), GAL_RS21280 (WP_024099663.1, 330 aa)
- TadB, Flp/Tad pilus assembly platform protein TadB (COG4965): GAL_RS14160 (WP_014873707.1, 322 aa)
- TadC, Flp/Tad pilus assembly platform protein TadC (COG2064): GAL_RS14165 (WP_024098251.1, 326 aa)
- TadD, Flp/Tad pilus assembly pilotin TadD, contains TPR repeats (COG5010): GAL_RS14170 (WP_024098252.1, 200 aa), GAL_RS14175 (WP_024098253.1, 282 aa)
- TadE, Flp/Tad pilus assembly protein TadE/TadG (TadG includes C-terminal von Willebrand factor A (vWFA) domain) (COG4961): GAL_RS12795 (WP_024097992.1, 560 aa), GAL_RS12800 (WP_024097993.1, 186 aa), GAL_RS12805 (WP_024097994.1, 199 aa)
Not found in this genome: Flp (COG3847), RcpB (COG6008), TadF (COG6007)
